Organism: Arabidopsis thaliana
Source: MapMan bin assignment (Mercator4 X4, Ensembl Plants 39)

P-protein dehydrogenase component (2):
- GLDP1 (glycine decarboxylase P-protein 1)
- GLDP2 (glycine decarboxylase P-protein 2)

T-protein aminomethyltransferase component (1):
AT1G11860

L-protein dihydrolipoyl dehydrogenase component (2):
mtLPD1, mtLPD2

H-protein lipoamide-containing component (1):
AT1G32470

MapMan bin: Photosynthesis > photorespiration > glycine cleavage system
Identifier: 1.3.4
Parent bin: Photosynthesis > photorespiration
Child terms with annotated genes: Photosynthesis > photorespiration > glycine cleavage system > P-protein glycine dehydrogenase component (2); Photosynthesis > photorespiration > glycine cleavage system > T-protein aminomethyltransferase component (1); Photosynthesis > photorespiration > glycine cleavage system > L-protein dihydrolipoyl dehydrogenase component (2); Photosynthesis > photorespiration > glycine cleavage system > H-protein lipoamide-containing component (1)
